Pathway: Glycerolipid metabolism - Litchfieldia suaedae
KEGG pathway csua00561
Organism: Litchfieldia suaedae (Prokaryotes > Bacteria > Bacilli > Litchfieldia)
Projected from a reference pathway through KEGG orthologs, so not all of it need apply to this organism.
Class: Metabolism > Lipid metabolism

Acylglycerol degradation (module M00098, partly present)
1. Triacylglycerol => 1,2-Diacyl-sn-glycerol. Triacylglycerol + H2O <=> 1,2-Diacyl-sn-glycerol + Fatty acid (R02250, EC 3.1.1.3). Catalysed by triacylglycerol lipase: IM538_19625.
2. 1,2-Diacyl-sn-glycerol => 1-Acylglycerol. 1,2-Diacyl-sn-glycerol + H2O <=> 1-Acylglycerol + Fatty acid (R02687, EC 3.1.1.3). Catalysed by triacylglycerol lipase: IM538_19625.
3. 1-Acylglycerol => Glycerol. Reaction R01351. No gene is listed for this step.

Further reactions
1-Acyl-sn-glycerol 3-phosphate => Phosphatidate. Phosphatidate + CoA <=> 1-Acyl-sn-glycerol 3-phosphate + Acyl-CoA (R02241, EC 2.3.1.51). Catalysed by 1-acyl-sn-glycerol-3-phosphate acyltransferase: IM538_15100, IM538_15855.
Glycerol => sn-Glycerol 3-phosphate. ATP + Glycerol <=> ADP + sn-Glycerol 3-phosphate (R00847, EC 2.7.1.30). Catalysed by glycerol kinase: glpK (IM538_09495).
Acyl phosphate + sn-Glycerol 3-phosphate => 1-Acyl-sn-glycerol 3-phosphate. Acyl phosphate + sn-Glycerol 3-phosphate <=> 1-Acyl-sn-glycerol 3-phosphate + Orthophosphate (R12241, EC 2.3.1.275). Catalysed by acyl phosphate:glycerol-3-phosphate acyltransferase: plsY (IM538_11500).
1,2-Diacyl-sn-glycerol => Phosphatidate. ATP + 1,2-Diacyl-sn-glycerol <=> ADP + Phosphatidate (R02240, EC 2.7.1.107). Catalysed by diacylglycerol kinase (ATP): IM538_01605.
Diglucosyldiacylglycerol => Glycerophosphoglycoglycerolipid. Phosphatidylglycerol + Diglucosyldiacylglycerol <=> 1,2-Diacyl-sn-glycerol + Glycerophosphoglycoglycerolipid (R05081, EC 2.7.8.20). Catalysed by lipoteichoic acid synthase: IM538_03705, IM538_17150.
alpha-Kojibiosyldiacylglycerol => Glycerophosphoglycoglycerolipid. Phosphatidylglycerol + alpha-Kojibiosyldiacylglycerol <=> 1,2-Diacyl-sn-glycerol + Glycerophosphoglycoglycerolipid (R10849, EC 2.7.8.20). Catalysed by lipoteichoic acid synthase: IM538_03705, IM538_17150.
D-Glyceraldehyde <=> D-Glycerate. D-Glyceraldehyde + NAD+ + H2O <=> D-Glycerate + NADH + H+ (R01752, EC 1.2.1.3). Catalysed by aldehyde dehydrogenase (NAD+): IM538_02505, IM538_12555, IM538_13640.
Acyl-[acyl-carrier protein] => Acyl phosphate. Acyl-[acyl-carrier protein] + Orthophosphate <=> Acyl phosphate + Acyl-carrier protein (R12240, EC 2.3.1.274). Catalysed by phosphate acyltransferase: plsX (IM538_10660).
